L-isoleucine biosynthesis in Thalassotalea agarivorans

Class: Amino-acid biosynthesis. Proteins placed by automatic annotation (unreviewed entries).

Sub-pathway: 2-oxobutanoate from L-threonine
Step 1 of 1: threonine ammonia-lyase (EC 4.3.1.19). Genes: ilvA (SAMN05660429_01746, A0A1I0E773)
  L-threonine = 2-oxobutanoate + NH4(+) [RHEA:22108]

Sub-pathway: L-isoleucine from 2-oxobutanoate
Step 1 of 4: acetolactate synthase (EC 2.2.1.6). Genes: SAMN05660429_01017 (A0A1I0BPI4), SAMN05660429_01018 (A0A1I0BPQ8), SAMN05660429_01742 (A0A1I0E8B5)
  2 pyruvate + H(+) = (2S)-2-acetolactate + CO2 [RHEA:25249]
Step 2 of 4: ketol-acid reductoisomerase (NADP(+)) (EC 1.1.1.86); ketol-acid reductoisomerase [NAD(P)(+)] (EC 1.1.1.383). Genes: ilvC (SAMN05660429_01733, A0A1I0E583)
  (2R)-2,3-dihydroxy-3-methylbutanoate + NADP(+) = (2S)-2-acetolactate + NADPH + H(+) [RHEA:22068]
  (2R,3R)-2,3-dihydroxy-3-methylpentanoate + NADP(+) = (S)-2-ethyl-2-hydroxy-3-oxobutanoate + NADPH + H(+) [RHEA:13493]
Step 3 of 4: dihydroxy-acid dehydratase (EC 4.2.1.9). Genes: ilvD (SAMN05660429_01745, A0A1I0E6P3)
  (2R)-2,3-dihydroxy-3-methylbutanoate = 3-methyl-2-oxobutanoate + H2O [RHEA:24809]
  (2R,3R)-2,3-dihydroxy-3-methylpentanoate = (S)-3-methyl-2-oxopentanoate + H2O [RHEA:27694]
Step 4 of 4: branched-chain-amino-acid transaminase (EC 2.6.1.42). Genes: ilvE (SAMN05660429_01744, A0A1I0E634)
  L-valine + 2-oxoglutarate = 3-methyl-2-oxobutanoate + L-glutamate [RHEA:24813]
  L-leucine + 2-oxoglutarate = 4-methyl-2-oxopentanoate + L-glutamate [RHEA:18321]
  L-isoleucine + 2-oxoglutarate = (S)-3-methyl-2-oxopentanoate + L-glutamate [RHEA:24801]
